Chloroalkane and chloroalkene degradation in Oceanimonas sp. (strain GK1)
Subsystem of Path2Models BMID000000141994, a genome-scale metabolic model of Oceanimonas sp. (strain GK1). It holds 6 reactions and 6 genes.
The model assigns no subsystems; reactions are grouped by the KEGG pathway of their KEGG reaction, so a group may be only a fragment of its pathway. Arrows are two-way because the pipeline did not curate directions.

- H2O + trans-3-Chloroallyl aldehyde <=> 2 H(+) + 3-chloroacrylate in the intracellular. R05237 (EC 1.2.1.3), encoded by GU3_08785 or GU3_14325. KEGG R05237.
- H2O + cis-3-Chloroallyl aldehyde <=> 2 H(+) + cis-3-Chloroacrylic acid in the intracellular. R05238 (EC 1.2.1.3), encoded by GU3_08785 or GU3_14325. KEGG R05238.
- H(+) + NADH(2-) + trans-3-Chloroallyl aldehyde <=> 3-chloroprop-2-en-1-ol + NAD(+) in the intracellular. trans-3-Chloro-2-propene-1-ol:NAD+ oxidoreductase (EC 1.1.1.1), encoded by GU3_08790 or GU3_14840. KEGG R05233.
- H(+) + NADH(2-) + cis-3-Chloroallyl aldehyde <=> cis-3-chloroprop-2-en-1-ol + NAD(+) in the intracellular. cis-3-chloro-2-propene-1-ol:NAD+ oxidoreductase (EC 1.1.1.1), encoded by GU3_08790 or GU3_14840. KEGG R05234.
- H2O + formaldehyde + NAD(+) <=> 2 H(+) + NADH(2-) + formate in the intracellular. Formaldehyde:NAD+ oxidoreductase (EC 1.2.1.22, 1.2.1.24, 1.2.1.3, 1.2.1.32, 1.2.1.46, 1.5.1.12), encoded by GU3_07780 or MetaCyc_GI6E_1627_MONOMER. KEGG R00604.
- 2 H(+) + NADH(2-) + chloroacetate <=> chloroacetaldehyde + H2O + NAD(+) in the intracellular. Chloroacetaldehyde:NAD+ oxidoreductase (EC 1.2.1.-, 1.2.1.3), encoded by GU3_08785 or GU3_14325. KEGG R05286.

Genes: GU3_08790, GU3_14840, GU3_08785, GU3_14325, GU3_07780, MetaCyc_GI6E_1627_MONOMER